Membrane Metabolism in Lactobacillus pantheris DSM 15945 JCM 12539 NBRC 106106
Subsystem of EMBL GEMs Lactobacillus pantheris DSM 15945 JCM 12539 NBRC 106106, a genome-scale metabolic model of Lactobacillus pantheris DSM 15945 JCM 12539 NBRC 106106. It holds 9 reactions.
The model file names no subsystems; reactions are grouped by the subsystem or pathway that their identifiers have in BiGG, VMH, KEGG or MetaCyc, so a group may be only a fragment of its pathway.

reaction | equation | compartment | EC | gene rule | PMID
FASm220 | 3 H+ + (S)-Methylmalonyl-CoA + 2 NADPH + Arachidic acid => CO2 + CoA + H2O + 2 NADP+ + Methyl behenic acid | cytosol | - | - | -
FASm240 | 3 H+ + (S)-Methylmalonyl-CoA + 2 NADPH + Methyl behenic acid => CO2 + CoA + H2O + 2 NADP+ + Dimethyl lignoceric acid | cytosol | - | - | -
FASm260 | 3 H+ + (S)-Methylmalonyl-CoA + 2 NADPH + Dimethyl lignoceric acid => CO2 + CoA + H2O + 2 NADP+ + Tri-methyl hexacosanoate | cytosol | - | - | -
FASm280 | 3 H+ + (S)-Methylmalonyl-CoA + 2 NADPH + Tri-methyl hexacosanoate => CO2 + CoA + H2O + 2 NADP+ + Tetra-methyl octacosanoate | cytosol | - | - | -
PDIMAS | 2 H+ + 2 Tetra-methyl octacosanoate + Phthiocerol A => 2 H2O + Phthiocerol dimycocerosate A (Mtb) | cytosol | - | - | -
PREPTHS | 14 H+ + 2 Malonyl-CoA + 2 (S)-Methylmalonyl-CoA + 10 NADPH + Eicosanoyl-ACP (n-C20:0) => 2 CO2 + 4 CoA + 5 H2O + 10 NADP+ + Phthiocerol precursor bound ACP | cytosol | - | - | -
PREPHACPH | H2O + Phthiocerol precursor bound ACP => Acyl carrier protein + H+ + Phthiocerol precursor | cytosol | - | - | -
PHTHDLS | H+ + Phthiocerol precursor => CO2 + Phthiodolone | cytosol | - | - | -
PHTHS | S-Adenosyl-L-methionine + NADPH + Phthiodolone => S-Adenosyl-L-homocysteine + NADP+ + Phthiocerol A | cytosol | - | - | -